A KEGG organism pathway
Organism: Klebsiella africana (Prokaryotes > Bacteria > Enterobacteria > Klebsiella)
Projected from a reference pathway through KEGG orthologs, so not all of it need apply to this organism.

## Interactions and regulation (reference wiring, genes placed by orthology)
- Maltose activates malE.
- D-Ribose activates rbsB/LGL98_18095 [rbsB]/LGL98_23245 [rbsB].
- D-Galactose activates mglB.
- Dipeptide activates LGL98_01085 [dppA].

## Genes
- malE (LGL98_23565): maltose/maltodextrin ABC transporter substrate-binding protein MalE [K10108]
- LGL98_18095: sugar ABC transporter substrate-binding protein [K10439]
- LGL98_23245: ABC transporter substrate-binding protein [K10439]
- rbsB (LGL98_24940): ribose ABC transporter substrate-binding protein RbsB [K10439]
- mglB (LGL98_07840): galactose/glucose ABC transporter substrate-binding protein MglB [K10540]
- LGL98_01085: ABC transporter substrate-binding protein [K12368]

The pathway described above: Bacterial chemotaxis - Klebsiella africana
KEGG pathway kar02030
Class: Cellular Processes > Cell motility
